Valine, leucine and isoleucine degradation - Magnolia sinica
KEGG pathway msin00280
Organism: Magnolia sinica (Eukaryotes > Plants > other Core angiosperms > Magnolia family)
Projected from a reference pathway through KEGG orthologs, so not all of it need apply to this organism.
Class: Metabolism > Amino acid metabolism

Leucine degradation, leucine => acetoacetate + acetyl-CoA (module M00036, complete in this genome):
1) L-Leucine <=> 4-Methyl-2-oxopentanoate. L-Leucine + 2-Oxoglutarate <=> 4-Methyl-2-oxopentanoate + L-Glutamate (R01090, EC 2.6.1.42). Catalysed by branched-chain amino acid aminotransferase: 131218828, 131228976.
2) 4-Methyl-2-oxopentanoate + Enzyme N6-(lipoyl)lysine => [Dihydrolipoyllysine-residue (2-methylpropanoyl)transferase] S-(3-methylbutanoyl)dihydrolipoyllysine. 4-Methyl-2-oxopentanoate + Thiamin diphosphate <=> 3-Methyl-1-hydroxybutyl-ThPP + CO2 (R07601, EC 1.2.4.4). Catalysed by 2-oxoisovalerate dehydrogenase E1 component subunit alpha: 131242633; 2-oxoisovalerate dehydrogenase E1 component subunit beta: 131249256, 131249257. Then: 3-Methyl-1-hydroxybutyl-ThPP + Enzyme N6-(lipoyl)lysine <=> [Dihydrolipoyllysine-residue (2-methylpropanoyl)transferase] S-(3-methylbutanoyl)dihydrolipoyllysine + Thiamin diphosphate (R07602, EC 1.2.4.4). Catalysed by 2-oxoisovalerate dehydrogenase E1 component subunit alpha: 131242633; 2-oxoisovalerate dehydrogenase E1 component subunit beta: 131249256, 131249257.
3) [Dihydrolipoyllysine-residue (2-methylpropanoyl)transferase] S-(3-methylbutanoyl)dihydrolipoyllysine => 3-Methylbutanoyl-CoA + Enzyme N6-(dihydrolipoyl)lysine. 3-Methylbutanoyl-CoA + Enzyme N6-(dihydrolipoyl)lysine <=> CoA + [Dihydrolipoyllysine-residue (2-methylpropanoyl)transferase] S-(3-methylbutanoyl)dihydrolipoyllysine (R04097, EC 2.3.1.168). Catalysed by 2-oxoisovalerate dehydrogenase E2 component (dihydrolipoyl transacylase): 131230657.
4) Enzyme N6-(dihydrolipoyl)lysine => Enzyme N6-(lipoyl)lysine. Enzyme N6-(dihydrolipoyl)lysine + NAD+ <=> Enzyme N6-(lipoyl)lysine + NADH + H+ (R07618, EC 1.8.1.4). Catalysed by dihydrolipoyl dehydrogenase: 131224778, 131225910, 131230859.
5) From the product of step 3: 3-Methylbutanoyl-CoA => 3-Methylcrotonyl-CoA. 3-Methylbutanoyl-CoA + FAD <=> 3-Methylcrotonyl-CoA + FADH2 (R04095, EC 1.3.8.4, 1.3.8.7). Catalysed by acyl-CoA dehydrogenase: 131224781; isovaleryl-CoA dehydrogenase: 131253336.
6) 3-Methylcrotonyl-CoA => 3-Methylglutaconyl-CoA. ATP + 3-Methylcrotonyl-CoA + HCO3- <=> ADP + Orthophosphate + 3-Methylglutaconyl-CoA (R04138, EC 6.4.1.4). Catalysed by 3-methylcrotonyl-CoA carboxylase alpha subunit: 131221274; 3-methylcrotonyl-CoA carboxylase beta subunit: 131236417.
7) 3-Methylglutaconyl-CoA <=> (S)-3-Hydroxy-3-methylglutaryl-CoA. (S)-3-Hydroxy-3-methylglutaryl-CoA <=> 3-Methylglutaconyl-CoA + H2O (R02085, EC 4.2.1.18). Catalysed by methylglutaconyl-CoA hydratase: 131248195.
8) (S)-3-Hydroxy-3-methylglutaryl-CoA => Acetoacetate. (S)-3-Hydroxy-3-methylglutaryl-CoA <=> Acetyl-CoA + Acetoacetate (R01360, EC 4.1.3.4). Catalysed by hydroxymethylglutaryl-CoA lyase: 131251006, 131226825, 131227188.

Further reactions:
3-Methyl-2-oxobutanoic acid + Thiamin diphosphate => 2-Methyl-1-hydroxypropyl-ThPP. 3-Methyl-2-oxobutanoic acid + Thiamin diphosphate <=> 2-Methyl-1-hydroxypropyl-ThPP + CO2 (R07599, EC 1.2.4.4). Catalysed by 2-oxoisovalerate dehydrogenase E1 component subunit alpha: 131242633; 2-oxoisovalerate dehydrogenase E1 component subunit beta: 131249256, 131249257.
2-Methyl-1-hydroxypropyl-ThPP + Enzyme N6-(lipoyl)lysine <=> [Dihydrolipoyllysine-residue (2-methylpropanoyl)transferase] S-(2-methylpropanoyl)dihydrolipoyllysine + Thiamin diphosphate (R07600, EC 1.2.4.4). Catalysed by 2-oxoisovalerate dehydrogenase E1 component subunit alpha: 131242633; 2-oxoisovalerate dehydrogenase E1 component subunit beta: 131249256, 131249257.
(S)-3-Methyl-2-oxopentanoic acid + Thiamin diphosphate => 2-Methyl-1-hydroxybutyl-ThPP. (S)-3-Methyl-2-oxopentanoic acid + Thiamin diphosphate <=> 2-Methyl-1-hydroxybutyl-ThPP + CO2 (R07603, EC 1.2.4.4). Catalysed by 2-oxoisovalerate dehydrogenase E1 component subunit alpha: 131242633; 2-oxoisovalerate dehydrogenase E1 component subunit beta: 131249256, 131249257.
Enzyme N6-(lipoyl)lysine + 2-Methyl-1-hydroxybutyl-ThPP => [Dihydrolipoyllysine-residue (2-methylpropanoyl)transferase] S-(2-methylbutanoyl)dihydrolipoyllysine + Thiamin diphosphate. 2-Methyl-1-hydroxybutyl-ThPP + Enzyme N6-(lipoyl)lysine <=> [Dihydrolipoyllysine-residue (2-methylpropanoyl)transferase] S-(2-methylbutanoyl)dihydrolipoyllysine + Thiamin diphosphate (R07604, EC 1.2.4.4). Catalysed by 2-oxoisovalerate dehydrogenase E1 component subunit alpha: 131242633; 2-oxoisovalerate dehydrogenase E1 component subunit beta: 131249256, 131249257.
[Dihydrolipoyllysine-residue (2-methylpropanoyl)transferase] S-(2-methylbutanoyl)dihydrolipoyllysine => (S)-2-Methylbutanoyl-CoA + Enzyme N6-(dihydrolipoyl)lysine. (S)-2-Methylbutanoyl-CoA + Enzyme N6-(dihydrolipoyl)lysine <=> CoA + [Dihydrolipoyllysine-residue (2-methylpropanoyl)transferase] S-(2-methylbutanoyl)dihydrolipoyllysine (R03174, EC 2.3.1.168). Catalysed by 2-oxoisovalerate dehydrogenase E2 component (dihydrolipoyl transacylase): 131230657.
(S)-2-Methylbutanoyl-CoA => 2-Methylbut-2-enoyl-CoA. (S)-2-Methylbutanoyl-CoA + Acceptor <=> 2-Methylbut-2-enoyl-CoA + Reduced acceptor (R03172, EC 1.3.8.7). Catalysed by acyl-CoA dehydrogenase: 131224781.
2-Methylbut-2-enoyl-CoA => (2S,3S)-3-Hydroxy-2-methylbutanoyl-CoA. (2S,3S)-3-Hydroxy-2-methylbutanoyl-CoA <=> 2-Methylbut-2-enoyl-CoA + H2O (R04204, EC 4.2.1.17). Catalysed by enoyl-CoA hydratase: 131230333.
2-Methylacetoacetyl-CoA => Propanoyl-CoA + Acetyl-CoA. Propanoyl-CoA + Acetyl-CoA <=> CoA + 2-Methylacetoacetyl-CoA (R00927, EC 2.3.1.16). Catalysed by acetyl-CoA acyltransferase 1: 131240692, 131240693, 131245691, 131246961.
Acetyl-CoA <=> Acetoacetyl-CoA. 2 Acetyl-CoA <=> CoA + Acetoacetyl-CoA (R00238, EC 2.3.1.16, 2.3.1.9). Catalysed by acetyl-CoA C-acetyltransferase: 131255811; acetyl-CoA acyltransferase 1: 131240692, 131240693, 131245691, 131246961.
Acetyl-CoA + Acetoacetyl-CoA => (S)-3-Hydroxy-3-methylglutaryl-CoA. (S)-3-Hydroxy-3-methylglutaryl-CoA + CoA <=> Acetyl-CoA + H2O + Acetoacetyl-CoA (R01978, EC 2.3.3.10). Catalysed by hydroxymethylglutaryl-CoA synthase: 131248465, 131225444, 131232731.
[Dihydrolipoyllysine-residue (2-methylpropanoyl)transferase] S-(2-methylpropanoyl)dihydrolipoyllysine => 2-Methylpropanoyl-CoA + Enzyme N6-(dihydrolipoyl)lysine. 2-Methylpropanoyl-CoA + Enzyme N6-(dihydrolipoyl)lysine <=> CoA + [Dihydrolipoyllysine-residue (2-methylpropanoyl)transferase] S-(2-methylpropanoyl)dihydrolipoyllysine (R02662, EC 2.3.1.168). Catalysed by 2-oxoisovalerate dehydrogenase E2 component (dihydrolipoyl transacylase): 131230657.
2-Methylpropanoyl-CoA => 2-Methylprop-2-enoyl-CoA. 2-Methylpropanoyl-CoA + Acceptor <=> 2-Methylprop-2-enoyl-CoA + Reduced acceptor (R02661, EC 1.3.8.7). Catalysed by acyl-CoA dehydrogenase: 131224781.
2-Methylprop-2-enoyl-CoA => (S)-3-Hydroxyisobutyryl-CoA. 2-Methylprop-2-enoyl-CoA + H2O <=> (S)-3-Hydroxyisobutyryl-CoA (R04224, EC 4.2.1.17). Catalysed by enoyl-CoA hydratase: 131230333.
(S)-3-Hydroxyisobutyryl-CoA => (S)-3-Hydroxyisobutyrate. (S)-3-Hydroxyisobutyryl-CoA + H2O <=> CoA + (S)-3-Hydroxyisobutyrate (R05064, EC 3.1.2.4). Catalysed by 3-hydroxyisobutyryl-CoA hydrolase: 131235468, 131235482, 131248166, 131223355, 131240830, 131232621, 131233559, 131233560.
(S)-3-Hydroxyisobutyrate <=> (S)-Methylmalonate semialdehyde. (S)-3-Hydroxyisobutyrate + NAD+ <=> (S)-Methylmalonate semialdehyde + NADH + H+ (R05066, EC 1.1.1.31). Catalysed by 3-hydroxyisobutyrate dehydrogenase: 131258286; 3-hydroxyisobutyrate/3-hydroxypropionate dehydrogenase: 131220787.
(S)-Methylmalonate semialdehyde => Methylmalonate. (S)-Methylmalonate semialdehyde + NAD+ + H2O <=> Methylmalonate + NADH + H+ (R03869, EC 1.2.1.3). Catalysed by aldehyde dehydrogenase (NAD+): 131236621, 131251183, 131251188, 131224303, 131253442, 131255566, 131255571, 131227701, 131257948; aldehyde dehydrogenase family 7 member A1: 131251734.
Methylmalonate => (R)-Methylmalonyl-CoA. Methylmalonate + CoA + ATP <=> (R)-Methylmalonyl-CoA + AMP + Diphosphate (R03383, EC 6.2.1.-). Catalysed by malonyl-CoA/methylmalonyl-CoA synthetase: 131257366.
3-Methylcrotonyl-CoA <=> 3-Hydroxyisovaleryl-CoA. 3-Hydroxyisovaleryl-CoA <=> 3-Methylcrotonyl-CoA + H2O (R04137, EC 4.2.1.17). Catalysed by enoyl-CoA hydratase: 131230333.
L-Valine <=> 3-Methyl-2-oxobutanoic acid. L-Valine + 2-Oxoglutarate <=> 3-Methyl-2-oxobutanoic acid + L-Glutamate (R01214, EC 2.6.1.42). Catalysed by branched-chain amino acid aminotransferase: 131218828, 131228976.
(R)-3-Amino-2-methylpropanoate <=> 2-Methyl-3-oxopropanoate. (R)-3-Amino-2-methylpropanoate + Pyruvate <=> 2-Methyl-3-oxopropanoate + L-Alanine (R02050, EC 2.6.1.40). Catalysed by alanine-glyoxylate transaminase / (R)-3-amino-2-methylpropionate-pyruvate transaminase: 131253532, 131232429.
2-Methyl-3-oxopropanoate => Propanoyl-CoA. 2-Methyl-3-oxopropanoate + CoA + NAD+ <=> Propanoyl-CoA + CO2 + NADH + H+ (R00922, EC 1.2.1.27). Catalysed by malonate-semialdehyde dehydrogenase (acetylating) / methylmalonate-semialdehyde dehydrogenase: 131218715, 131218717.
L-Isoleucine <=> (S)-3-Methyl-2-oxopentanoic acid. L-Isoleucine + 2-Oxoglutarate <=> (S)-3-Methyl-2-oxopentanoic acid + L-Glutamate (R02199, EC 2.6.1.42). Catalysed by branched-chain amino acid aminotransferase: 131218828, 131228976.

Modules complete in this genome:
Leucine degradation, leucine => acetoacetate + acetyl-CoA (M00036)
